Peptidoglycan biosynthesis in Microbacterium radiodurans

Class: Cell wall biogenesis. Proteins placed by automatic annotation (unreviewed entries).

Member: D-alanine--D-alanine ligase (EC 6.3.2.4). Genes: ddl (F6B42_08015, A0A5J5IRJ7)
  2 D-alanine + ATP = D-alanyl-D-alanine + ADP + phosphate + H(+) [RHEA:11224]
Member: UDP-N-acetylmuramate dehydrogenase (EC 1.3.1.98). Genes: murB (F6B42_05320, A0A5J5IXP8)
  UDP-N-acetyl-alpha-D-muramate + NADP(+) = UDP-N-acetyl-3-O-(1-carboxyvinyl)-alpha-D-glucosamine + NADPH + H(+) [RHEA:12248]
Member: glutamate racemase (EC 5.1.1.3). Genes: murI (F6B42_08395, A0A5J5ITL1)
  L-glutamate = D-glutamate [RHEA:12813]
Member: UDP-N-acetylmuramoyl-L-alanine--D-glutamate ligase (EC 6.3.2.9). Genes: murD (F6B42_09495, A0A5J5IVS2)
  UDP-N-acetyl-alpha-D-muramoyl-L-alanine + D-glutamate + ATP = UDP-N-acetyl-alpha-D-muramoyl-L-alanyl-D-glutamate + ADP + phosphate + H(+) [RHEA:16429]
Member: UDP-N-acetylglucosamine 1-carboxyvinyltransferase (EC 2.5.1.7). Genes: murA (F6B42_08030, A0A5J5ITE7)
  phosphoenolpyruvate + UDP-N-acetyl-alpha-D-glucosamine = UDP-N-acetyl-3-O-(1-carboxyvinyl)-alpha-D-glucosamine + phosphate [RHEA:18681]
Member: UDP-N-acetylmuramate--L-alanine ligase (EC 6.3.2.8). Genes: murC (F6B42_09480, A0A5J5IV67)
  UDP-N-acetyl-alpha-D-muramate + L-alanine + ATP = UDP-N-acetyl-alpha-D-muramoyl-L-alanine + ADP + phosphate + H(+) [RHEA:23372]
Member: UDP-N-acetylmuramoyl-tripeptide--D-alanyl-D-alanine ligase (EC 6.3.2.10). Genes: murF (F6B42_09505, A0A5J5IV03)
  D-alanyl-D-alanine + UDP-N-acetyl-alpha-D-muramoyl-L-alanyl-gamma-D-glutamyl-meso-2,6-diaminopimelate + ATP = UDP-N-acetyl-alpha-D-muramoyl-L-alanyl-gamma-D-glutamyl-meso-2,6-diaminopimeloyl-D-alanyl-D-alanine + ADP + phosphate + H(+) [RHEA:28374]
Member: phospho-N-acetylmuramoyl-pentapeptide-transferase (EC 2.7.8.13). Genes: mraY (F6B42_09500, A0A5J5IRA3)
  UDP-N-acetyl-alpha-D-muramoyl-L-alanyl-gamma-D-glutamyl-meso-2,6-diaminopimeloyl-D-alanyl-D-alanine + di-trans,octa-cis-undecaprenyl phosphate = di-trans,octa-cis-undecaprenyl diphospho-N-acetyl-alpha-D-muramoyl-L-alanyl-D-glutamyl-meso-2,6-diaminopimeloyl-D-alanyl-D-alanine + UMP [RHEA:28386]
Member: undecaprenyldiphospho-muramoylpentapeptide beta-N-acetylglucosaminyltransferase (EC 2.4.1.227). Genes: murG (F6B42_09485, A0A5J5IRT1)
  di-trans,octa-cis-undecaprenyl diphospho-N-acetyl-alpha-D-muramoyl-L-alanyl-D-glutamyl-meso-2,6-diaminopimeloyl-D-alanyl-D-alanine + UDP-N-acetyl-alpha-D-glucosamine = di-trans,octa-cis-undecaprenyl diphospho-[N-acetyl-alpha-D-glucosaminyl-(1->4)]-N-acetyl-alpha-D-muramoyl-L-alanyl-D-glutamyl-meso-2,6-diaminopimeloyl-D-alanyl-D-alanine + UDP + H(+) [RHEA:31227]
Other members. Genes: murE (F6B42_14275, A0A5J5IPV0), murE (F6B42_14090, A0A5J5IR39), F6B42_10775 (A0A5J5IRC5), F6B42_09655 (A0A5J5IRD3), murE (F6B42_05785, A0A5J5IVM3)
